Pathway: ATP-dependent chromatin remodeling - Tuber melanosporum
KEGG pathway tml03082
Organism: Tuber melanosporum (Eukaryotes > Fungi > Ascomycetes > Pezizomycetes)
Derived from the reference map by orthology, which does not show that the pathway is active here.
Class: Genetic Information Processing > Chromosome

Genes
* GSTUM_00001029001: hypothetical protein [K11654; EC 5.6.2.-]
* GSTUM_00002379001: hypothetical protein [K02326; EC 2.7.7.7]
* GSTUM_00011728001: hypothetical protein [K10752]
* GSTUM_00010406001: hypothetical protein [K06067; EC 3.5.1.98]
* GSTUM_00005955001: hypothetical protein [K11648]
* GSTUM_00002135001: hypothetical protein [K11649]
* GSTUM_00010283001: hypothetical protein [K11650]
* GSTUM_00012081001: hypothetical protein [K11667]
* GSTUM_00000242001: hypothetical protein [K05610; EC 3.4.19.12]
* GSTUM_00002995001: hypothetical protein [K05610; EC 3.4.19.12]
* GSTUM_00007529001: hypothetical protein [K04499; EC 5.6.2.4]
* GSTUM_00005374001: hypothetical protein [K11338; EC 5.6.2.3]
* GSTUM_00012071001: hypothetical protein [K11672]
* GSTUM_00010576001: hypothetical protein [K11673]
* GSTUM_00004104001: hypothetical protein [K11675]
* GSTUM_00008187001: hypothetical protein [K11676]
* GSTUM_00010116001: hypothetical protein [K03140]
* GSTUM_00002111001: hypothetical protein [K11680]
* GSTUM_00006822001: hypothetical protein [K11400]
* GSTUM_00009777001: hypothetical protein [K11661; EC 5.6.2.-]
* GSTUM_00003882001: hypothetical protein [K11324]
* GSTUM_00000404001: hypothetical protein [K11341]
* GSTUM_00008061001: hypothetical protein [K11664]
* GSTUM_00000269001: hypothetical protein [K11251]
* GSTUM_00009338001: hypothetical protein [K11251]
* GSTUM_00008478001: hypothetical protein [K11662]
* GSTUM_00006824001: hypothetical protein [K11663]
* GSTUM_00003845001: hypothetical protein [K08874]
* GSTUM_00003846001: hypothetical protein [K08874]
* GSTUM_00008199001: hypothetical protein [K11339]
* GSTUM_00005171001: hypothetical protein [K11322]
* GSTUM_00008691001: hypothetical protein [K11344]
* GSTUM_00007006001: hypothetical protein [K11304; EC 2.3.1.48]
